# O-Antigen repeat unit biosynthesis - Endozoicomonas sp. SCSIO W0465
KEGG pathway enw00542
Organism: Endozoicomonas sp. SCSIO W0465 (Prokaryotes > Bacteria > other Gammaproteobacteria > Endozoicomonas)
The steps and any description are KEGG's general ones. This genome's genes are matched to them by orthology.
Class: Metabolism > Glycan biosynthesis and metabolism

O-antigen is a repetitive glycan polymer synthesized as the most variable part in the lipopolysaccharide (LPS) biosynthesis (map00541). Structural diversity of O-antigen repeat units results from genetic diversity as summarized here for completely sequenced Escherichia coli genomes, many of which are for pathogenic strains.

Genes:
  MJO57_15235: undecaprenyl/decaprenyl-phosphate alpha-N-acetylglucosaminyl 1-phosphate transferase [K02851; EC 2.7.8.33, 2.7.8.35]
